Organism: Panacibacter ginsenosidivorans. Proteins placed by automatic annotation (unreviewed entries).

Member: apolipoprotein N-acyltransferase (EC 2.3.1.269). Genes: lnt (FRZ67_04945, A0A5B8V8I0)
  N-terminal S-1,2-diacyl-sn-glyceryl-L-cysteinyl-[lipoprotein] + a glycerophospholipid = N-acyl-S-1,2-diacyl-sn-glyceryl-L-cysteinyl-[lipoprotein] + a 2-acyl-sn-glycero-3-phospholipid + H(+) [RHEA:48228]

Pathway: lipoprotein biosynthesis (N-acyl transfer) (protein modification) in Panacibacter ginsenosidivorans.
